# Phytohormone action > ethylene > perception and signal transduction > EIN2 signal transducer activity > signal transducer *(EIN2)

Organism: Solanum tuberosum
Source: MapMan bin assignment (Mercator4 v7, UniTato)

Genes assigned to this bin (1):
- Soltu.DM.09G005730

Identifier: 10.5.2.3.1
Parent bin: Phytohormone action > ethylene > perception and signal transduction > EIN2 signal transducer activity
